# Terpenoid backbone biosynthesis - Collimonas fungivorans
KEGG pathway cfu00900
Organism: Collimonas fungivorans (Prokaryotes > Bacteria > Betaproteobacteria > Collimonas)
Projected from a reference pathway through KEGG orthologs, so not all of it need apply to this organism.
Class: Metabolism > Metabolism of terpenoids and polyketides

Terpenoids, also known as isoprenoids, are a large class of natural products consisting of isoprene (C5) units. There are two biosynthetic pathways, the mevalonate pathway and the non-mevalonate pathway or the MEP/DOXP pathway, for the terpenoid building blocks: isopentenyl diphosphate (IPP) and dimethylallyl diphosphate (DMAPP). The action of prenyltransferases then generates higher-order building blocks: geranyl diphosphate (GPP), farsenyl diphosphate (FPP), and geranylgeranyl diphosphate (GGPP), which are the precursors of monoterpenoids (C10), sesquiterpenoids (C15), and diterpenoids (C20), respectively. Condensation of these building blocks gives rise to the precursors of sterols (C30) and carotenoids (C40). The MEP/DOXP pathway is absent in higher animals and fungi, but in green plants the MEP/DOXP and mevalonate pathways co-exist in separate cellular compartments. The MEP/DOXP pathway, operating in the plastids, is responsible for the formation of essential oil monoterpenes and linalyl acetate, some sesquiterpenes, diterpenes, and carotenoids and phytol. The mevalonate pathway, operating in the cytosol, gives rise to triterpenes, sterols, and most sesquiterpenes.

C5 isoprenoid biosynthesis, non-mevalonate pathway (module M00096, partly present)
(1) D-Glyceraldehyde 3-phosphate + Pyruvate <=> 1-Deoxy-D-xylulose 5-phosphate. Pyruvate + D-Glyceraldehyde 3-phosphate <=> 1-Deoxy-D-xylulose 5-phosphate + CO2 (R05636, EC 2.2.1.7). Catalysed by 1-deoxy-D-xylulose-5-phosphate synthase: dxs (CFU_0734).
(2) 1-Deoxy-D-xylulose 5-phosphate => 2-C-Methyl-D-erythritol 4-phosphate. 2-C-Methyl-D-erythritol 4-phosphate + NADP+ <=> 1-Deoxy-D-xylulose 5-phosphate + NADPH + H+ (R05688, EC 1.1.1.267). Catalysed by 1-deoxy-D-xylulose-5-phosphate reductoisomerase: dxr (CFU_1337).
(3) 2-C-Methyl-D-erythritol 4-phosphate => 4-(Cytidine 5'-diphospho)-2-C-methyl-D-erythritol. 2-C-Methyl-D-erythritol 4-phosphate + CTP <=> 4-(Cytidine 5'-diphospho)-2-C-methyl-D-erythritol + Diphosphate (R05633, EC 2.7.7.60). Catalysed by 2-C-methyl-D-erythritol 4-phosphate cytidylyltransferase: ispD (CFU_1791).
(4) 4-(Cytidine 5'-diphospho)-2-C-methyl-D-erythritol => 2-Phospho-4-(cytidine 5'-diphospho)-2-C-methyl-D-erythritol. 4-(Cytidine 5'-diphospho)-2-C-methyl-D-erythritol + ATP <=> 2-Phospho-4-(cytidine 5'-diphospho)-2-C-methyl-D-erythritol + ADP (R05634, EC 2.7.1.148). Catalysed by 4-diphosphocytidyl-2-C-methyl-D-erythritol kinase: ispE (CFU_0612).
(5) 2-Phospho-4-(cytidine 5'-diphospho)-2-C-methyl-D-erythritol => 2-C-Methyl-D-erythritol 2,4-cyclodiphosphate. 2-Phospho-4-(cytidine 5'-diphospho)-2-C-methyl-D-erythritol <=> 2-C-Methyl-D-erythritol 2,4-cyclodiphosphate + CMP (R05637, EC 4.6.1.12). Catalysed by 2-C-methyl-D-erythritol 2,4-cyclodiphosphate synthase: ispF (CFU_1792).
(6) 2-C-Methyl-D-erythritol 2,4-cyclodiphosphate => 1-Hydroxy-2-methyl-2-butenyl 4-diphosphate. 2-C-Methyl-D-erythritol 2,4-cyclodiphosphate + 2 Reduced ferredoxin <=> 1-Hydroxy-2-methyl-2-butenyl 4-diphosphate + H2O + 2 Oxidized ferredoxin (R08689, EC 1.17.7.1). Catalysed by (E)-4-hydroxy-3-methylbut-2-enyl-diphosphate synthase: ispG (CFU_1915). Alternatively: 1-Hydroxy-2-methyl-2-butenyl 4-diphosphate + H2O + Oxidized flavodoxin <=> 2-C-Methyl-D-erythritol 2,4-cyclodiphosphate + Reduced flavodoxin (R10859, EC 1.17.7.3). Catalysed by (E)-4-hydroxy-3-methylbut-2-enyl-diphosphate synthase: ispG.
(7) 1-Hydroxy-2-methyl-2-butenyl 4-diphosphate => Isopentenyl diphosphate. 1-Hydroxy-2-methyl-2-butenyl 4-diphosphate + 2 Reduced ferredoxin + 2 H+ <=> Isopentenyl diphosphate + 2 Oxidized ferredoxin + H2O (R05884, EC 1.17.7.4). Catalysed by 4-hydroxy-3-methylbut-2-en-1-yl diphosphate reductase: lytB (CFU_1236).
(8) Isopentenyl diphosphate <=> Dimethylallyl diphosphate. Reaction R01123. No gene is listed for this step.

C10-C20 isoprenoid biosynthesis, bacteria (module M00364, partly present)
(1) Dimethylallyl diphosphate + Isopentenyl diphosphate => Geranyl diphosphate. Dimethylallyl diphosphate + Isopentenyl diphosphate <=> Diphosphate + Geranyl diphosphate (R01658, EC 2.5.1.1). Catalysed by farnesyl diphosphate synthase: ispA (CFU_0733).
(2) Geranyl diphosphate + Isopentenyl diphosphate => trans,trans-Farnesyl diphosphate. Geranyl diphosphate + Isopentenyl diphosphate <=> Diphosphate + trans,trans-Farnesyl diphosphate (R02003, EC 2.5.1.10). Catalysed by farnesyl diphosphate synthase: ispA.
(3) trans,trans-Farnesyl diphosphate + Isopentenyl diphosphate => Geranylgeranyl diphosphate. Reaction R02061. No gene is listed for this step.

Further reactions
  Acetyl-CoA <=> Acetoacetyl-CoA. 2 Acetyl-CoA <=> CoA + Acetoacetyl-CoA (R00238, EC 2.3.1.9). Catalysed by acetyl-CoA C-acetyltransferase: fadA2 (CFU_4265), CFU_3460, bktB (CFU_0489), CFU_1212.
  trans-Anhydromevalonate 5-phosphate => Isopentenyl phosphate. trans-Anhydromevalonate 5-phosphate <=> Isopentenyl phosphate + CO2 (R12895, EC 4.1.1.126). Catalysed by flavin prenyltransferase: ubiX (CFU_3901).
  1-Hydroxy-2-methyl-2-butenyl 4-diphosphate => Dimethylallyl diphosphate. Dimethylallyl diphosphate + 2 Oxidized ferredoxin + H2O <=> 1-Hydroxy-2-methyl-2-butenyl 4-diphosphate + 2 Reduced ferredoxin + 2 H+ (R08210, EC 1.17.7.4). Catalysed by 4-hydroxy-3-methylbut-2-en-1-yl diphosphate reductase: lytB.
  trans,trans-Farnesyl diphosphate => di-trans,poly-cis-Undecaprenyl diphosphate. trans,trans-Farnesyl diphosphate + 8 Isopentenyl diphosphate <=> di-trans,poly-cis-Undecaprenyl diphosphate + 8 Diphosphate (R06447, EC 2.5.1.31). Catalysed by undecaprenyl diphosphate synthase: uppS (CFU_1335).
  trans,trans-Farnesyl diphosphate => all-trans-Octaprenyl diphosphate. trans,trans-Farnesyl diphosphate + 5 Isopentenyl diphosphate <=> all-trans-Octaprenyl diphosphate + 5 Diphosphate (R09248, EC 2.5.1.90). Catalysed by octaprenyl-diphosphate synthase: ispB (CFU_3920).
  S-Farnesyl protein => Protein C-terminal S-farnesyl-L-cysteine. S-Farnesyl protein + H2O <=> Protein C-terminal S-farnesyl-L-cysteine + Peptide (R09845, EC 3.4.24.84). Catalysed by STE24 endopeptidase: CFU_3229.
